UDP-alpha-D-glucuronate biosynthesis in Roseivirga ehrenbergii

Class: Nucleotide-sugar biosynthesis. Proteins placed by automatic annotation (unreviewed entries).

Sub-pathway: UDP-alpha-D-glucuronate from UDP-alpha-D-glucose
Step 1 of 1: UDP-glucose 6-dehydrogenase (EC 1.1.1.22). Genes: MB14_02935 (A0A150XBW8)
  UDP-alpha-D-glucose + 2 NAD(+) + H2O = UDP-alpha-D-glucuronate + 2 NADH + 3 H(+) [RHEA:23596]
